Organism: Peucedramus taeniatus. Proteins placed by automatic annotation (unreviewed entries).

Member: alpha-1,3-mannosyl-glycoprotein 2-beta-N-acetylglucosaminyltransferase (EC 2.4.1.101). Genes: Mgat1 (PEUTAE_R14668, A0A852G5R9)
  N(4)-(alpha-D-Man-(1->3)-[alpha-D-Man-(1->3)-[alpha-D-Man-(1->6)]-alpha-D-Man-(1->6)]-beta-D-Man-(1->4)-beta-D-GlcNAc-(1->4)-beta-D-GlcNAc)-L-asparaginyl-[protein] (N-glucan mannose isomer 5A1,2) + UDP-N-acetyl-alpha-D-glucosamine = N(4)-{beta-D-GlcNAc-(1->2)-alpha-D-Man-(1->3)-[alpha-D-Man-(1->3)-[alpha-D-Man-(1->6)]-alpha-D-Man-(1->6)]-beta-D-Man-(1->4)-beta-D-GlcNAc-(1->4)-beta-D-GlcNAc}-L-asparaginyl-[protein] + UDP + H(+) [RHEA:11456]
Member: alpha-1,6-mannosyl-glycoprotein 2-beta-N-acetylglucosaminyltransferase (EC 2.4.1.143). Genes: Mgat2 (PEUTAE_R14555, A0A852FYG2)
  an N(4)-{beta-D-GlcNAc-(1->2)-alpha-D-Man-(1->3)-[alpha-D-Man-(1->6)]-beta-D-Man-(1->4)-beta-D-GlcNAc-(1->4)-beta-D-GlcNAc}-L-asparaginyl-[protein] + UDP-N-acetyl-alpha-D-glucosamine = N(4)-{beta-D-GlcNAc-(1->2)-alpha-D-Man-(1->3)-[beta-D-GlcNAc-(1->2)-alpha-D-Man-(1->6)]-beta-D-Man-(1->4)-beta-D-GlcNAc-(1->4)-beta-D-GlcNAc}-L-asparaginyl-[protein] + UDP + H(+) [RHEA:12941]
Member: UDP-N-acetylglucosamine--dolichyl-phosphate N-acetylglucosaminephosphotransferase (EC 2.7.8.15). Genes: Dpagt1 (PEUTAE_R04494, A0A852FNB3)
  a di-trans,poly-cis-dolichyl phosphate + UDP-N-acetyl-alpha-D-glucosamine = an N-acetyl-alpha-D-glucosaminyl-diphospho-di-trans,poly-cis-dolichol + UMP [RHEA:13289]
Member: dolichyldiphosphatase (EC 3.6.1.43). Genes: Dolpp1 (PEUTAE_R10120, A0A852F6P2)
  a di-trans,poly-cis-dolichyl diphosphate + H2O = a di-trans,poly-cis-dolichyl phosphate + phosphate + H(+) [RHEA:14385]
Member: xylosylprotein 4-beta-galactosyltransferase (EC 2.4.1.133). Genes: B4galt7 (PEUTAE_R04552, A0A852F780)
  3-O-(beta-D-xylosyl)-L-seryl-[protein] + UDP-alpha-D-galactose = 3-O-(beta-D-galactosyl-(1->4)-beta-D-xylosyl)-L-seryl-[protein] + UDP + H(+) [RHEA:15297]
Member: N-acetylgalactosaminide beta-1,3-galactosyltransferase (EC 2.4.1.122). Genes: C1galt1a (PEUTAE_R11343, A0A852FC14), C1galt1 (PEUTAE_R14023, A0A852FNJ0)
  an N-acetyl-alpha-D-galactosaminyl derivative + UDP-alpha-D-galactose = a beta-D-galactosyl-(1->3)-N-acetyl-alpha-D-galactosaminyl derivative + UDP + H(+) [RHEA:15621]
Member: alpha-1,6-mannosyl-glycoprotein 6-beta-N-acetylglucosaminyltransferase (EC 2.4.1.155). Genes: Mgat5b (PEUTAE_R09725, A0A852F0A0), Mgat5 (PEUTAE_R04908, A0A852G755)
  N(4)-{beta-D-GlcNAc-(1->2)-[beta-D-GlcNAc-(1->4)]-alpha-D-Man-(1->3)-[beta-D-GlcNAc-(1->2)-alpha-D-Man-(1->6)]-beta-D-Man-(1->4)-beta-D-GlcNAc-(1->4)-beta-D-GlcNAc}-L-asparaginyl-[protein] + UDP-N-acetyl-alpha-D-glucosamine = N(4)-{beta-D-GlcNAc-(1->2)-[beta-D-GlcNAc-(1->4)]-alpha-D-Man-(1->3)-[beta-D-GlcNAc-(1->2)-[beta-D-GlcNAc-(1->6)]-alpha-D-Man-(1->6)]-beta-D-Man-(1->4)-beta-D-GlcNAc-(1->4)-beta-D-GlcNAc}-L-asparaginyl-[protein] + UDP + H(+) [RHEA:16921]
Member: dolichyl-phosphate-mannose--protein mannosyltransferase (EC 2.4.1.109). Genes: Pomt1 (PEUTAE_R00175, A0A852F535)
  a di-trans,poly-cis-dolichyl beta-D-mannosyl phosphate + L-seryl-[protein] = 3-O-(alpha-D-mannosyl)-L-seryl-[protein] + a di-trans,poly-cis-dolichyl phosphate + H(+) [RHEA:17377]
  a di-trans,poly-cis-dolichyl beta-D-mannosyl phosphate + L-threonyl-[protein] = 3-O-(alpha-D-mannosyl)-L-threonyl-[protein] + a di-trans,poly-cis-dolichyl phosphate + H(+) [RHEA:53396]
Member: N-acetyllactosamine synthase (EC 2.4.1.90). Genes: B4galt2 (PEUTAE_R07271, A0A852EU90), B4galt1 (PEUTAE_R03663, A0A852FJF2), B4galt4 (PEUTAE_R04837, A0A852FSB9)
  N-acetyl-D-glucosamine + UDP-alpha-D-galactose = beta-D-galactosyl-(1->4)-N-acetyl-D-glucosamine + UDP + H(+) [RHEA:17745]
Member: dolichyl-phosphate beta-D-mannosyltransferase (EC 2.4.1.83). Genes: Dpm1 (PEUTAE_R05893, A0A852FPL2)
  a di-trans,poly-cis-dolichyl phosphate + GDP-alpha-D-mannose = a di-trans,poly-cis-dolichyl beta-D-mannosyl phosphate + GDP [RHEA:21184]
Member: dolichyl-diphosphooligosaccharide--protein glycotransferase (EC 2.4.99.18). Genes: Stt3b_0 (PEUTAE_R05691, A0A852FMK2), Stt3b_1 (PEUTAE_R01275, A0A852FSM4), Stt3a (PEUTAE_R01555, A0A852FVT0)
  a di-trans,poly-cis-dolichyl diphosphooligosaccharide + L-asparaginyl-[protein] = N(4)-(oligosaccharide-(1->4)-N-acetyl-beta-D-glucosaminyl-(1->4)-N-acetyl-beta-D-glucosaminyl)-L-asparaginyl-[protein] + a di-trans,poly-cis-dolichyl diphosphate + H(+) [RHEA:22980]
Member: galactosylgalactosylxylosylprotein 3-beta-glucuronosyltransferase (EC 2.4.1.135). Genes: B3gat1_1 (PEUTAE_R03514, A0A852FTJ4), B3gat1_0 (PEUTAE_R01785, A0A852FXG3), B3gat2 (PEUTAE_R06912, A0A852FZ77)
  3-O-(beta-D-galactosyl-(1->3)-beta-D-galactosyl-(1->4)-beta-D-xylosyl)-L-seryl-[protein] + UDP-alpha-D-glucuronate = 3-O-(beta-D-GlcA-(1->3)-beta-D-Gal-(1->3)-beta-D-Gal-(1->4)-beta-D-Xyl)-L-seryl-[protein] + UDP + H(+) [RHEA:24168]
Member: GDP-Man:Man2GlcNAc2-PP-dolichol alpha-1,6-mannosyltransferase (EC 2.4.1.257); GDP-Man:Man1GlcNAc2-PP-dolichol alpha-1,3-mannosyltransferase (EC 2.4.1.132). Genes: Alg2 (PEUTAE_R06909, A0A852FPX0)
  an alpha-D-Man-(1->3)-beta-D-Man-(1->4)-beta-D-GlcNAc-(1->4)-alpha-D-GlcNAc-diphospho-di-trans,poly-cis-dolichol + GDP-alpha-D-mannose = an alpha-D-Man-(1->3)-[alpha-D-Man-(1->6)]-beta-D-Man-(1->4)-beta-D-GlcNAc-(1->4)-alpha-D-GlcNAc-diphospho-di-trans,poly-cis-dolichol + GDP + H(+) [RHEA:29519]
  a beta-D-Man-(1->4)-beta-D-GlcNAc-(1->4)-alpha-D-GlcNAc-diphospho-di-trans,poly-cis-dolichol + GDP-alpha-D-mannose = an alpha-D-Man-(1->3)-beta-D-Man-(1->4)-beta-D-GlcNAc-(1->4)-alpha-D-GlcNAc-diphospho-di-trans,poly-cis-dolichol + GDP + H(+) [RHEA:29515]
Member: GDP-Man:Man3GlcNAc2-PP-dolichol alpha-1,2-mannosyltransferase (EC 2.4.1.131). Genes: Alg11 (PEUTAE_R02582, A0A852FF17)
  an alpha-D-Man-(1->3)-[alpha-D-Man-(1->6)]-beta-D-Man-(1->4)-beta-D-GlcNAc-(1->4)-alpha-D-GlcNAc-diphospho-di-trans,poly-cis-dolichol + 2 GDP-alpha-D-mannose = an alpha-D-Man-(1->2)-alpha-D-Man-(1->2)-alpha-D-Man-(1->3)-[alpha-D-Man-(1->6)]-beta-D-Man-(1->4)-beta-D-GlcNAc-(1->4)-alpha-D-GlcNAc-diphospho-di-trans,poly-cis-dolichol + 2 GDP + 2 H(+) [RHEA:29523]
Member: dolichyl-P-Man:Man5GlcNAc2-PP-dolichol alpha-1,3-mannosyltransferase (EC 2.4.1.258). Genes: Alg3 (PEUTAE_R02873, A0A852FVK0)
  an alpha-D-Man-(1->2)-alpha-D-Man-(1->2)-alpha-D-Man-(1->3)-[alpha-D-Man-(1->6)]-beta-D-Man-(1->4)-beta-D-GlcNAc-(1->4)-alpha-D-GlcNAc-diphospho-di-trans,poly-cis-dolichol + a di-trans,poly-cis-dolichyl beta-D-mannosyl phosphate = an alpha-D-Man-(1->2)-alpha-D-Man-(1->2)-alpha-D-Man-(1->3)-[alpha-D-Man-(1->3)-alpha-D-Man-(1->6)]-beta-D-Man-(1->4)-beta-D-GlcNAc-(1->4)-alpha-D-GlcNAc-diphospho-di-trans,poly-cis-dolichol + a di-trans,poly-cis-dolichyl phosphate + H(+) [RHEA:29527]
Member: dolichyl-P-Man:Man7GlcNAc2-PP-dolichol alpha-1,6-mannosyltransferase (EC 2.4.1.260). Genes: Alg12 (PEUTAE_R01222, A0A852FSF4)
  an alpha-D-Man-(1->2)-alpha-D-Man-(1->2)-alpha-D-Man-(1->3)-[alpha-D-Man-(1->2)-alpha-D-Man-(1->3)-alpha-D-Man-(1->6)]-beta-D-Man-(1->4)-beta-D-GlcNAc-(1->4)-alpha-D-GlcNAc-diphospho-di-trans,poly-cis-dolichol + a di-trans,poly-cis-dolichyl beta-D-mannosyl phosphate = an alpha-D-Man-(1->2)-alpha-D-Man-(1->2)-alpha-D-Man-(1->3)-[alpha-D-Man-(1->2)-alpha-D-Man-(1->3)-[alpha-D-Man-(1->6)]-alpha-D-Man-(1->6)]-beta-D-Man-(1->4)-beta-D-GlcNAc-(1->4)-alpha-D-GlcNAc-diphospho-di-trans,poly-cis-dolichol + a di-trans,poly-cis-dolichyl phosphate + H(+) [RHEA:29535]
Member: dolichyl-P-Glc:Man9GlcNAc2-PP-dolichol alpha-1,3-glucosyltransferase (EC 2.4.1.267). Genes: Alg6 (PEUTAE_R10280, A0A852FJK1)
  an alpha-D-Man-(1->2)-alpha-D-Man-(1->2)-alpha-D-Man-(1->3)-[alpha-D-Man-(1->2)-alpha-D-Man-(1->3)-[alpha-D-Man-(1->2)-alpha-D-Man-(1->6)]-alpha-D-Man-(1->6)]-beta-D-Man-(1->4)-beta-D-GlcNAc-(1->4)-alpha-D-GlcNAc-diphospho-di-trans,poly-cis-dolichol + a di-trans,poly-cis-dolichyl beta-D-glucosyl phosphate = an alpha-D-Glc-(1->3)-alpha-D-Man-(1->2)-alpha-D-Man-(1->2)-alpha-D-Man-(1->3)-[alpha-D-Man-(1->2)-alpha-D-Man-(1->3)-[alpha-D-Man-(1->2)-alpha-D-Man-(1->6)]-alpha-D-Man-(1->6)]-beta-D-Man-(1->4)-beta-D-GlcNAc-(1->4)-alpha-D-GlcNAc-diphospho-di-trans,poly-cis-dolichol + a di-trans,poly-cis-dolichyl phosphate + H(+) [RHEA:30635]
Member: glucosylceramide beta-1,4-galactosyltransferase (EC 2.4.1.274). Genes: B4galt5 (PEUTAE_R03072, A0A852EWK3), B4galt6 (PEUTAE_R05454, A0A852G5K3)
  a beta-D-glucosyl-(1<->1')-N-acylsphing-4-enine + UDP-alpha-D-galactose = a beta-D-Gal-(1->4)-beta-D-Glc-(1<->1)-Cer(d18:1(4E)) + UDP + H(+) [RHEA:31495]
Member: protein O-mannose beta-1,4-N-acetylglucosaminyltransferase (EC 2.4.1.312). Genes: Pomgnt2 (PEUTAE_R09596, A0A852F327)
  3-O-(alpha-D-mannosyl)-L-threonyl-[protein] + UDP-N-acetyl-alpha-D-glucosamine = 3-O-(N-acetyl-beta-D-glucosaminyl-(1->4)-alpha-D-mannosyl)-L-threonyl-[protein] + UDP + H(+) [RHEA:37663]
Member: polypeptide N-acetylgalactosaminyltransferase (EC 2.4.1.41). Genes: Galnt16 (PEUTAE_R12080, A0A852EVE8), Galnt3 (PEUTAE_R09566, A0A852F1R0), Galntl6 (PEUTAE_R08172, A0A852F976), Galnt7 (PEUTAE_R08173, A0A852F9F4), Galnt6 (PEUTAE_R00336, A0A852FB70), Galnt11 (PEUTAE_R09575, A0A852FHN3), Galnt2 (PEUTAE_R08176, A0A852FIE9), Galnt14 (PEUTAE_R08928, A0A852FNS9)
  L-threonyl-[protein] + UDP-N-acetyl-alpha-D-galactosamine = a 3-O-[N-acetyl-alpha-D-galactosaminyl]-L-threonyl-[protein] + UDP + H(+) [RHEA:52424]
  L-seryl-[protein] + UDP-N-acetyl-alpha-D-galactosamine = a 3-O-[N-acetyl-alpha-D-galactosaminyl]-L-seryl-[protein] + UDP + H(+) [RHEA:23956]
Member. Genes: Pomgnt1 (PEUTAE_R01933, A0A852F1S6)
  3-O-(alpha-D-mannosyl)-L-threonyl-[protein] + UDP-N-acetyl-alpha-D-glucosamine = 3-O-(N-acetyl-beta-D-glucosaminyl-(1->2)-alpha-D-mannosyl)-L-threonyl-[protein] + UDP + H(+) [RHEA:54128]
Member. Genes: Fut7 (PEUTAE_R01974, A0A852FMI6)
  an N-acetyl-alpha-neuraminyl-(2->3)-beta-D-galactosyl-(1->4)-N-acetyl-beta-D-glucosaminyl derivative + GDP-beta-L-fucose = an alpha-Neu5Ac-(2->3)-beta-D-Gal-(1->4)-[alpha-L-Fuc-(1->3)]-beta-D-GlcNAc derivative + GDP + H(+) [RHEA:56076]
Member: 4-galactosyl-N-acetylglucosaminide 3-alpha-L-fucosyltransferase (EC 2.4.1.152). Genes: Fut9 (PEUTAE_R14666, A0A852F4R8)
  an N-acetyl-alpha-neuraminyl-(2->3)-beta-D-galactosyl-(1->4)-N-acetyl-beta-D-glucosaminyl derivative + GDP-beta-L-fucose = an alpha-Neu5Ac-(2->3)-beta-D-Gal-(1->4)-[alpha-L-Fuc-(1->3)]-beta-D-GlcNAc derivative + GDP + H(+) [RHEA:56076]
  a beta-D-galactosyl-(1->4)-N-acetyl-beta-D-glucosaminyl derivative + GDP-beta-L-fucose = a beta-D-galactosyl-(1->4)-[alpha-L-fucosyl-(1->3)]-N-acetyl-beta-D-glucosaminyl derivative + GDP + H(+) [RHEA:14257]
  a neolactoside nLc4Cer + GDP-beta-L-fucose = a neolactoside III(3)-alpha-Fuc-nLc4Cer + GDP + H(+) [RHEA:48376]
  an alpha-Neu5Ac-(2->3)-beta-D-Gal-(1->4)-beta-D-GlcNAc-(1->3)-beta-D-Gal-(1->4)-beta-D-GlcNAc derivative + GDP-beta-L-fucose = an alpha-Neu5Ac-(2->3)-beta-D-Gal-(1->4)-beta-D-GlcNAc-(1->3)-beta-D-Gal-(1->4)-[alpha-L-Fuc-(1->3)]-beta-D-GlcNAc derivative + GDP + H(+) [RHEA:68044]
  alpha-D-galactosyl-(1->3)-beta-D-galactosyl-(1->4)-N-acetyl-beta-D-glucosaminyl-(1->3)-beta-D-galactosyl-(1->4)-beta-D-glucosyl-(1<->1')-ceramide + GDP-beta-L-fucose = a neolactoside IV(3)-alpha-Gal,III(3)-alpha-Fuc-nLc4Cer + GDP + H(+) [RHEA:48380]
  beta-D-Gal-(1->4)-beta-D-GlcNAc-(1->3)-beta-D-Gal-(1->4)-D-Glc + GDP-beta-L-fucose = beta-D-Gal-(1->4)-[alpha-L-Fuc-(1->3)]-beta-D-GlcNAc-(1->3)-beta-D-Gal-(1->4)-D-Glc + GDP + H(+) [RHEA:77187]
  alpha-N-glycoloylneuraminosyl-(2->3)-beta-D-galactosyl-(1->4)-N-acetyl-beta-D-glucosaminyl-(1->3)-beta-D-galactosyl-(1->4)-N-acetyl-beta-D-glucosaminyl-(1->3)-beta-D-galactosyl-(1->4)-beta-D-glucosyl-(1<->1')-ceramide + GDP-beta-L-fucose = alpha-N-glycoloylneuraminosyl-(2->3)-beta-D-galactosyl-(1->4)-N-acetyl-beta-D-glucosaminyl-(1->3)-beta-D-galactosyl-(1->4)-[alpha-L-fucosyl-(1->3)]-N-acetyl-beta-D-glucosaminyl-(1->3)-beta-D-galactosyl-(1->4)-beta-D-glucosyl-(1<->1')-ceramide + GDP + H(+) [RHEA:48388]
  an alpha-L-Fuc-(1->2)-beta-D-Gal-(1->4)-beta-D-GlcNAc derivative + GDP-beta-L-fucose = an alpha-L-Fuc-(1->2)-beta-D-Gal-(1->4)-[alpha-L-Fuc-(1->3)]-beta-D-GlcNAc derivative + GDP + H(+) [RHEA:77191]
Member: 4-galactosyl-N-acetylglucosaminide 3-alpha-L-fucosyltransferase (EC 2.4.1.152); 3-galactosyl-N-acetylglucosaminide 4-alpha-L-fucosyltransferase (EC 2.4.1.65). Genes: Fut6 (PEUTAE_R02576, A0A852F8E0)
  an N-acetyl-alpha-neuraminyl-(2->3)-beta-D-galactosyl-(1->4)-N-acetyl-beta-D-glucosaminyl derivative + GDP-beta-L-fucose = an alpha-Neu5Ac-(2->3)-beta-D-Gal-(1->4)-[alpha-L-Fuc-(1->3)]-beta-D-GlcNAc derivative + GDP + H(+) [RHEA:56076]
  a beta-D-galactosyl-(1->4)-N-acetyl-beta-D-glucosaminyl derivative + GDP-beta-L-fucose = a beta-D-galactosyl-(1->4)-[alpha-L-fucosyl-(1->3)]-N-acetyl-beta-D-glucosaminyl derivative + GDP + H(+) [RHEA:14257]
  an alpha-Neu5Ac-(2->3)-beta-D-Gal-(1->4)-beta-D-GlcNAc-(1->3)-beta-D-Gal-(1->4)-[alpha-L-Fuc-(1->3)]-beta-D-GlcNAc derivative + GDP-beta-L-fucose = an alpha-Neu5Ac-(2->3)-beta-D-Gal-(1->4)-[alpha-L-Fuc-(1->3)]-beta-D-GlcNAc-(1->3)-beta-D-Gal-(1->4)-[alpha-L-Fuc-(1->3)]-beta-D-GlcNAc derivative + GDP + H(+) [RHEA:52864]
  beta-D-galactosyl-(1->4)-N-acetyl-D-glucosamine + GDP-beta-L-fucose = beta-D-galactosyl-(1->4)-[alpha-L-fucosyl-(1->3)]-N-acetyl-D-glucosamine + GDP + H(+) [RHEA:62824]
  a beta-D-galactosyl-(1->3)-N-acetyl-beta-D-glucosaminyl derivative + GDP-beta-L-fucose = a beta-D-galactosyl-(1->3)-[alpha-L-fucosyl-(1->4)]-N-acetyl-beta-D-glucosaminyl derivative + GDP + H(+) [RHEA:23628]
  an alpha-Neu5Ac-(2->3)-beta-D-Gal-(1->3)-D-GlcNAc derivative + GDP-beta-L-fucose = an alpha-Neu5Ac-(2->3)-beta-D-Gal-(1->3)-[alpha-L-Fuc-(1->4)]-beta-D-GlcNAc derivative + GDP + H(+) [RHEA:62904]
Member: peptide-O-fucosyltransferase (EC 2.4.1.221). Genes: Pofut1 (PEUTAE_R07350, A0A852F791)
  L-seryl-[protein] + GDP-beta-L-fucose = 3-O-(alpha-L-fucosyl)-L-seryl-[protein] + GDP + H(+) [RHEA:63644]
  L-threonyl-[protein] + GDP-beta-L-fucose = 3-O-(alpha-L-fucosyl)-L-threonyl-[protein] + GDP + H(+) [RHEA:70491]
Member: peptide-O-fucosyltransferase (EC 2.4.1.221). Genes: Fut10 (PEUTAE_R08396, A0A852EXA3)
  L-threonyl-[protein] + GDP-beta-L-fucose = 3-O-(alpha-L-fucosyl)-L-threonyl-[protein] + GDP + H(+) [RHEA:70491]
  L-seryl-[protein] + GDP-beta-L-fucose = 3-O-(alpha-L-fucosyl)-L-seryl-[protein] + GDP + H(+) [RHEA:63644]
Member: polyprenal reductase (EC 1.3.1.94); 3-oxo-5alpha-steroid 4-dehydrogenase (NADP(+)) (EC 1.3.1.22). Genes: Srd5a3 (PEUTAE_R04009, A0A852F781)
  a di-trans,poly-cis-dolichal + NADP(+) = a di-trans,poly-cis-polyprenal + NADPH + H(+) [RHEA:80727]
  a 3-oxo-5alpha-steroid + NADP(+) = a 3-oxo-Delta(4)-steroid + NADPH + H(+) [RHEA:54384]
  17beta-hydroxy-5alpha-androstan-3-one + NADP(+) = testosterone + NADPH + H(+) [RHEA:50820]
  androst-4-ene-3,17-dione + NADPH + H(+) = 5alpha-androstan-3,17-dione + NADP(+) [RHEA:50816]
Other members. Genes: Ogt (PEUTAE_R08677, A0A852EY59), Magt1 (PEUTAE_R09339, A0A852F042), Rpn1 (PEUTAE_R12990, A0A852F4F6), Pomt2 (PEUTAE_R00432, A0A852F982), Alg8 (PEUTAE_R00969, A0A852F9V5), Tmtc4 (PEUTAE_R01109, A0A852FD83), Galnt4 (PEUTAE_R06801, A0A852FGJ6), Tmtc2 (PEUTAE_R02648, A0A852FJE7), Ddost_1 (PEUTAE_R14701, A0A852FJP8), Ddost_0 (PEUTAE_R04635, A0A852FLF1), Ext1 (PEUTAE_R10836, A0A852FMA3), Galnt1 (PEUTAE_R10987, A0A852FMP4), Alg9 (PEUTAE_R06415, A0A852FRJ2), B4galt3_0 (PEUTAE_R01784, A0A852FRS6), Dpm3 (PEUTAE_R15538, A0A852FRV0), Rpn2 (PEUTAE_R09181, A0A852FTK6), Galnt17 (PEUTAE_R06551, A0A852FU49), Galnt9 (PEUTAE_R00326, A0A852FUF9), Ostc (PEUTAE_R07628, A0A852FUG9), Dpm2 (PEUTAE_R00276, A0A852FUL5), Galnt15 (PEUTAE_R08264, A0A852FWM2)

Pathway: protein glycosylation (protein modification) in Peucedramus taeniatus.
